# Glycerophospholipid metabolism - Poeciliopsis prolifica (blackstripe livebearer)
KEGG pathway pprl00564
Organism: Poeciliopsis prolifica (blackstripe livebearer) (Eukaryotes > Animals > Fishes > other Teleostei)
Projected from a reference pathway through KEGG orthologs, so not all of it need apply to this organism.
Class: Metabolism > Lipid metabolism

Phosphatidylcholine (PC) biosynthesis, choline => PC (module M00090, complete in this genome)
1) Choline => Choline phosphate. ATP + Choline <=> ADP + Choline phosphate (R01021, EC 2.7.1.32). Catalysed by choline/ethanolamine kinase: chka (129359803), chkb (129363722).
2) Choline phosphate => CDP-choline. CTP + Choline phosphate <=> Diphosphate + CDP-choline (R01890, EC 2.7.7.15). Catalysed by choline-phosphate cytidylyltransferase: pcyt1aa (129361784), pcyt1ba (129364757), pcyt1bb (129368853).
3) CDP-choline => Phosphatidylcholine. CDP-choline + 1,2-Diacyl-sn-glycerol <=> CMP + Phosphatidylcholine (R01321, EC 2.7.8.2). Catalysed by diacylglycerol cholinephosphotransferase: chpt1 (129375516); choline/ethanolamine phosphotransferase: cept1b (129372821).

Phosphatidylcholine (PC) biosynthesis, PE => PC (module M00091, complete in this genome)
1) Phosphatidylethanolamine => Phosphatidyl-N-methylethanolamine. S-Adenosyl-L-methionine + Phosphatidylethanolamine <=> S-Adenosyl-L-homocysteine + Phosphatidyl-N-methylethanolamine (R02056, EC 2.1.1.17). Catalysed by phosphatidylethanolamine/phosphatidyl-N-methylethanolamine N-methyltransferase: pemt (129377516).
2) Phosphatidyl-N-methylethanolamine => Phosphatidyl-N-dimethylethanolamine. S-Adenosyl-L-methionine + Phosphatidyl-N-methylethanolamine <=> S-Adenosyl-L-homocysteine + Phosphatidyl-N-dimethylethanolamine (R03424, EC 2.1.1.71). Catalysed by phosphatidylethanolamine/phosphatidyl-N-methylethanolamine N-methyltransferase: pemt.
3) Phosphatidyl-N-dimethylethanolamine => Phosphatidylcholine. S-Adenosyl-L-methionine + Phosphatidyl-N-dimethylethanolamine <=> S-Adenosyl-L-homocysteine + Phosphatidylcholine (R01320, EC 2.1.1.71). Catalysed by phosphatidylethanolamine/phosphatidyl-N-methylethanolamine N-methyltransferase: pemt.

Phosphatidylethanolamine (PE) biosynthesis, ethanolamine => PE (module M00092, complete in this genome)
1) Ethanolamine => Ethanolamine phosphate. ATP + Ethanolamine <=> ADP + Ethanolamine phosphate (R01468, EC 2.7.1.82). Catalysed by ethanolamine kinase: etnk2 (129354467), 129360868, etnk1 (129376021); choline/ethanolamine kinase: chka, chkb.
2) Ethanolamine phosphate => CDP-ethanolamine. CTP + Ethanolamine phosphate <=> Diphosphate + CDP-ethanolamine (R02038, EC 2.7.7.14). Catalysed by ethanolamine-phosphate cytidylyltransferase: 129363781, pcyt2 (129366810).
3) CDP-ethanolamine => Phosphatidylethanolamine. CDP-ethanolamine + 1,2-Diacyl-sn-glycerol <=> CMP + Phosphatidylethanolamine (R02057, EC 2.7.8.1). Catalysed by ethanolaminephosphotransferase: selenoi (129368972); choline/ethanolamine phosphotransferase: cept1b.

Phosphatidylethanolamine (PE) biosynthesis, PA => PS => PE (module M00093, partly present)
1) Phosphatidate => CDP-diacylglycerol. CTP + Phosphatidate <=> Diphosphate + CDP-diacylglycerol (R01799, EC 2.7.7.41). Catalysed by phosphatidate cytidylyltransferase: cds1 (129365865), cds2 (129372941).
2) CDP-diacylglycerol => Phosphatidylserine. Reaction R01800. No gene is listed for this step.
3) Phosphatidylserine => Phosphatidylethanolamine. Phosphatidylserine <=> Phosphatidylethanolamine + CO2 (R02055, EC 4.1.1.65). Catalysed by phosphatidylserine decarboxylase: pisd (129356203).

Further reactions
Choline => Acetylcholine. Acetyl-CoA + Choline <=> CoA + Acetylcholine (R01023, EC 2.3.1.6). Catalysed by choline O-acetyltransferase: chata (129360197), 129368185.
Acetylcholine => Choline. Acetylcholine + H2O <=> Choline + Acetate (R01026, EC 3.1.1.7). Catalysed by acetylcholinesterase: ache (129378337).
Choline phosphate => Choline. Choline phosphate + H2O <=> Choline + Orthophosphate (R06871, EC 3.1.3.75). Catalysed by phosphoethanolamine/phosphocholine phosphatase: 129368221, phospho1 (129373690).
Phosphatidylcholine => Phosphatidate. Phosphatidylcholine + H2O <=> Phosphatidate + Choline (R01310, EC 3.1.4.4). Catalysed by phospholipase D1/2: 129354393, pld1a (129365363), pld2 (129368867); phospholipase D3/4: pld3 (129358739), 129365218.
Phosphatidate => 1,2-Diacyl-sn-glycerol. Phosphatidate + H2O <=> 1,2-Diacyl-sn-glycerol + Orthophosphate (R02239, EC 3.1.3.4). Catalysed by phospholipid phosphatase: 129362333, ppap2d (129363549), plpp2a (129365247), 129365929, 129367307, plpp2b (129372328), plpp3 (129373596), plpp1a (129374234); phosphatidate phosphatase LPIN: zgc:123305 (129358421), lpin2 (129361879), lpin1a (129364241), 129364829, lpin1b (129369133); diacylglycerol diphosphate phosphatase / phosphatidate phosphatase: plpp4 (129352659), plpp5 (129366243).
1,2-Diacyl-sn-glycerol => Phosphatidate. ATP + 1,2-Diacyl-sn-glycerol <=> ADP + Phosphatidate (R02240, EC 2.7.1.107). Catalysed by diacylglycerol kinase (ATP): dgki (129351504), si:dkey-172j4.3 (129352334), dgkab (129358338), 129359430, dgkzb (129359639), 129360613, dgke (129366795), dgkaa (129370282), dgkb (129370869), dgkh (129379164), dgkg (129379223).
Phosphatidylcholine => 1-Acyl-sn-glycero-3-phosphocholine. Phosphatidylcholine + H2O <=> 1-Acyl-sn-glycero-3-phosphocholine + Fatty acid (R01315, EC 3.1.1.4). Catalysed by secretory phospholipase A2: pla2g12a (129351095), pla2g10 (129352494), pla2g12b (129359748), 129366704, 129367129, proca1 (129369701), 129372978, pla2g1b (129373000), 129374075, pla2g3 (129379824); phospholipase B1, membrane-associated: plb1 (129365595), si:dkey-177p2.18 (129368952), 129375218; cytosolic phospholipase A2: 129363530, pla2g4ab (129371783); calcium-independent phospholipase A2: pla2g6 (129367078); HRAS-like suppressor 3: 129366008, 129377342.
1-Acyl-sn-glycero-3-phosphocholine => Phosphatidylcholine. Acyl-CoA + 1-Acyl-sn-glycero-3-phosphocholine <=> CoA + Phosphatidylcholine (R01318, EC 2.3.1.23). Catalysed by lysophosphatidylcholine acyltransferase / lyso-PAF acetyltransferase: lpcat2 (129364150), 129367601, lpcat1 (129376382); lysophospholipid acyltransferase: 129352387, lpcat4 (129355599); lysophospholipid acyltransferase 5: lpcat3 (129371286).
Phosphatidylcholine => 2-Acyl-sn-glycero-3-phosphocholine. Phosphatidylcholine + H2O <=> 2-Acyl-sn-glycero-3-phosphocholine + Fatty acid (R01316, EC 3.1.1.32). Catalysed by HRAS-like suppressor 3: 129366008, 129377342.
Phosphatidylcholine => 1-Acyl-sn-glycero-3-phosphocholine. Phosphatidylcholine + Sterol <=> 1-Acyl-sn-glycero-3-phosphocholine + Steryl ester (R02114, EC 2.3.1.43). Catalysed by lecithin-cholesterol acyltransferase: lcat (129361348).
1-Acyl-sn-glycero-3-phosphocholine => sn-Glycero-3-phosphocholine. 1-Acyl-sn-glycero-3-phosphocholine + H2O <=> sn-Glycero-3-phosphocholine + Fatty acid (R02746, EC 3.1.1.5). Catalysed by lysophospholipase I: 129364858; lysophospholipase III: pla2g15 (129361373); phospholipase B1, membrane-associated: plb1, si:dkey-177p2.18, 129375218; lysophospholipid hydrolase: pnpla7b (129351586), pnpla7a (129366522), pnpla6 (129366833).
sn-Glycero-3-phosphocholine => sn-Glycerol 3-phosphate + Choline. sn-Glycero-3-phosphocholine + H2O <=> Choline + sn-Glycerol 3-phosphate (R01030, EC 3.1.4.2). Catalysed by glycerophosphocholine phosphodiesterase GPCPD1: gpcpd1 (129369032); glycerophosphocholine phosphodiesterase: gdpd5b (129358813).
sn-Glycerol 3-phosphate <=> Glycerone phosphate. sn-Glycerol 3-phosphate + NAD+ <=> Glycerone phosphate + NADH + H+ (R00842, EC 1.1.1.8). Catalysed by glycerol-3-phosphate dehydrogenase (NAD+): 129372901.
Glycerone phosphate => Acylglycerone phosphate. Acyl-CoA + Glycerone phosphate <=> CoA + Acylglycerone phosphate (R01013, EC 2.3.1.42). Catalysed by glyceronephosphate O-acyltransferase: gnpat2 (129369257), gnpat (129375262).
1-Acyl-sn-glycerol 3-phosphate => Phosphatidate. Phosphatidate + CoA <=> 1-Acyl-sn-glycerol 3-phosphate + Acyl-CoA (R02241, EC 2.3.1.51). Catalysed by lysophosphatidate acyltransferase: agpat2 (129374143); lysocardiolipin and lysophospholipid acyltransferase: lclat1 (129365442); lysophospholipid acyltransferase 1/2: mboat2b (129354514), mboat1 (129367428), mboat2a (129374839); lysophosphatidic acid acyltransferase / lysophosphatidylinositol acyltransferase: agpat4 (129359591), agpat3 (129360947); lysophosphatidiate acyltransferase: agpat5 (129360079).
sn-Glycerol 3-phosphate <=> Glycerone phosphate. sn-Glycerol 3-phosphate + FAD <=> Glycerone phosphate + FADH2 (R00848, EC 1.1.5.3). Catalysed by glycerol-3-phosphate dehydrogenase: gpd2 (129378704).
sn-Glycerol 3-phosphate => 1-Acyl-sn-glycerol 3-phosphate. sn-Glycerol 3-phosphate + Acyl-CoA <=> 1-Acyl-sn-glycerol 3-phosphate + CoA (R00851, EC 2.3.1.15). Catalysed by glycerol-3-phosphate O-acyltransferase 1/2: gpat2 (129365688), gpam (129368010); glycerol-3-phosphate O-acyltransferase 3/4: agpat9l (129365948), gpat4 (129366374), 129372106, gpat3 (129379747).
CDP-glycerol => sn-Glycerol 3-phosphate. CDP-glycerol + H2O <=> CMP + sn-Glycerol 3-phosphate (R00855, EC 3.6.1.16). Catalysed by manganese-dependent ADP-ribose/CDP-alcohol diphosphatase: adprm (129377466).
Phosphatidylcholine => Phosphatidylserine. Phosphatidylcholine + L-Serine <=> Phosphatidylserine + Choline (R07377). Catalysed by phosphatidylserine synthase 1: ptdss1a (129371282), ptdss1b (129375062).
Phosphatidylserine => 2-Acyl-sn-glycero-3-phosphoserine. Phosphatidylserine + H2O <=> 2-Acyl-sn-glycero-3-phosphoserine + Fatty acid (R04034, EC 3.1.1.111, 3.1.1.32). Catalysed by phosphatidylserine sn-1 acylhydrolase: pla1a (129360907); HRAS-like suppressor 3: 129366008, 129377342.
2-Acyl-sn-glycero-3-phosphocholine => sn-Glycero-3-phosphocholine. 2-Acyl-sn-glycero-3-phosphocholine + H2O <=> sn-Glycero-3-phosphocholine + Fatty acid (R02747, EC 3.1.1.5). Catalysed by lysophospholipase II: lypla2 (129375947); phospholipase B1, membrane-associated: plb1, si:dkey-177p2.18, 129375218; lysophospholipid hydrolase: pnpla7b, pnpla7a, pnpla6.
Phosphatidylethanolamine => Phosphatidate. Phosphatidylethanolamine + H2O <=> Ethanolamine + Phosphatidate (R02051, EC 3.1.4.4). Catalysed by phospholipase D1/2: 129354393, pld1a, pld2; phospholipase D3/4: pld3, 129365218.
Phosphatidylethanolamine => Ethanolamine phosphate + 1,2-Diacyl-sn-glycerol. Phosphatidylethanolamine + H2O <=> 1,2-Diacyl-sn-glycerol + Ethanolamine phosphate (R02052, EC 3.1.4.62). Catalysed by sphingomyelin synthase / ceramide phosphoethanolamine synthase / phosphatidylethanolamine phospholipase C: sgms2a (129351053), sgms1a (129359928), 129376668; ceramide phosphoethanolamine synthase / phosphatidylethanolamine phospholipase C: 129360070, samd8a (129368246).
Ethanolamine phosphate => Acetaldehyde. Ethanolamine phosphate + H2O <=> Acetaldehyde + Ammonia + Orthophosphate (R00748, EC 4.2.3.2). Catalysed by ethanolamine-phosphate phospho-lyase: etnppl (129373276).
Ethanolamine phosphate => N-Methylethanolamine phosphate. S-Adenosyl-L-methionine + Ethanolamine phosphate <=> S-Adenosyl-L-homocysteine + N-Methylethanolamine phosphate (R02037, EC 2.1.1.103). Catalysed by phosphoethanolamine N-methyltransferase: pmt (129362895).
N-Methylethanolamine phosphate => Phosphodimethylethanolamine. S-Adenosyl-L-methionine + N-Methylethanolamine phosphate <=> S-Adenosyl-L-homocysteine + Phosphodimethylethanolamine (R06868, EC 2.1.1.103). Catalysed by phosphoethanolamine N-methyltransferase: pmt.
Phosphodimethylethanolamine => Choline phosphate. S-Adenosyl-L-methionine + Phosphodimethylethanolamine <=> S-Adenosyl-L-homocysteine + Choline phosphate (R06869, EC 2.1.1.103). Catalysed by phosphoethanolamine N-methyltransferase: pmt.
Ethanolamine phosphate => Ethanolamine. Ethanolamine phosphate + H2O <=> Ethanolamine + Orthophosphate (R06870, EC 3.1.3.75). Catalysed by phosphoethanolamine/phosphocholine phosphatase: 129368221, phospho1.
Phosphatidylethanolamine => 1-Acyl-sn-glycero-3-phosphoethanolamine. Phosphatidylethanolamine + H2O <=> 1-Acyl-sn-glycero-3-phosphoethanolamine + Fatty acid (R02053, EC 3.1.1.4). Catalysed by secretory phospholipase A2: pla2g12a, pla2g10, pla2g12b, 129366704, 129367129, proca1, 129372978, pla2g1b, 129374075, pla2g3; phospholipase B1, membrane-associated: plb1, si:dkey-177p2.18, 129375218; cytosolic phospholipase A2: 129363530, pla2g4ab; calcium-independent phospholipase A2: pla2g6; HRAS-like suppressor 3: 129366008, 129377342.
1-Acyl-sn-glycero-3-phosphoethanolamine => sn-Glycero-3-phosphoethanolamine. 1-Acyl-sn-glycero-3-phosphoethanolamine + H2O <=> Fatty acid + sn-Glycero-3-phosphoethanolamine (R03416, EC 3.1.1.5). Catalysed by lysophospholipase I: 129364858; phospholipase B1, membrane-associated: plb1, si:dkey-177p2.18, 129375218; lysophospholipid hydrolase: pnpla7b, pnpla7a, pnpla6.
sn-Glycero-3-phosphoethanolamine => Ethanolamine + sn-Glycerol 3-phosphate. sn-Glycero-3-phosphoethanolamine + H2O <=> Ethanolamine + sn-Glycerol 3-phosphate (R01470, EC 3.1.4.2). Catalysed by glycerophosphocholine phosphodiesterase GPCPD1: gpcpd1; glycerophosphocholine phosphodiesterase: gdpd5b.
1-Acyl-sn-glycero-3-phosphoethanolamine => Phosphatidylethanolamine. Phosphatidylethanolamine + CoA <=> 1-Acyl-sn-glycero-3-phosphoethanolamine + Acyl-CoA (R04480, EC 2.3.1.23). Catalysed by lysophospholipid acyltransferase: 129352387, lpcat4; lysophospholipid acyltransferase 5: lpcat3; lysophospholipid acyltransferase 1/2: mboat2b, mboat1, mboat2a.
Phosphatidylethanolamine => 2-Acyl-sn-glycero-3-phosphoethanolamine. Phosphatidylethanolamine + H2O <=> 2-Acyl-sn-glycero-3-phosphoethanolamine + Fatty acid (R02054, EC 3.1.1.32). Catalysed by HRAS-like suppressor 3: 129366008, 129377342.
2-Acyl-sn-glycero-3-phosphoethanolamine => sn-Glycero-3-phosphoethanolamine. 2-Acyl-sn-glycero-3-phosphoethanolamine + H2O <=> Fatty acid + sn-Glycero-3-phosphoethanolamine (R03417, EC 3.1.1.5). Catalysed by lysophospholipase II: lypla2; phospholipase B1, membrane-associated: plb1, si:dkey-177p2.18, 129375218; lysophospholipid hydrolase: pnpla7b, pnpla7a, pnpla6.
Phosphatidylethanolamine => Phosphatidylserine. Phosphatidylethanolamine + L-Serine <=> Phosphatidylserine + Ethanolamine (R07376, EC 2.7.8.29). Catalysed by phosphatidylserine synthase 2: ptdss2 (129359585).
CDP-diacylglycerol => Phosphatidylglycerophosphate. CDP-diacylglycerol + sn-Glycerol 3-phosphate <=> CMP + Phosphatidylglycerophosphate (R01801, EC 2.7.8.5). Catalysed by CDP-diacylglycerol---glycerol-3-phosphate 3-phosphatidyltransferase: 129367927.
CDP-diacylglycerol + Phosphatidylglycerol => Cardiolipin. Phosphatidylglycerol + CDP-diacylglycerol <=> Cardiolipin + CMP (R02030, EC 2.7.8.41). Catalysed by cardiolipin synthase (CMP-forming): crls1 (129353955).
Monolysocardiolipin => Cardiolipin. Acyl-CoA + Monolysocardiolipin <=> CoA + Cardiolipin (R09037, EC 2.3.1.-). Catalysed by monolysocardiolipin acyltransferase: 129377186; lysocardiolipin and lysophospholipid acyltransferase: lclat1.
CDP-diacylglycerol => 1-Phosphatidyl-D-myo-inositol. CDP-diacylglycerol + myo-Inositol <=> CMP + 1-Phosphatidyl-D-myo-inositol (R01802, EC 2.7.8.11). Catalysed by CDP-diacylglycerol--inositol 3-phosphatidyltransferase: cdipt (129373827).
1-Acylglycerophosphoinositol => 1-Phosphatidyl-D-myo-inositol. Acyl-CoA + 1-Acylglycerophosphoinositol <=> CoA + 1-Phosphatidyl-D-myo-inositol (R09034, EC 2.3.1.-). Catalysed by lysocardiolipin and lysophospholipid acyltransferase: lclat1; lysophospholipid acyltransferase 7: mboat7 (129371111); lysophosphatidic acid acyltransferase / lysophosphatidylinositol acyltransferase: agpat4, agpat3.
1-Acyl-sn-glycero-3-phosphoserine => Phosphatidylserine. Acyl-CoA + 1-Acyl-sn-glycero-3-phosphoserine <=> CoA + Phosphatidylserine (R09035, EC 2.3.1.-). Catalysed by lysophospholipid acyltransferase: 129352387, lpcat4; lysophospholipid acyltransferase 5: lpcat3; lysophospholipid acyltransferase 1/2: mboat2b, mboat1, mboat2a.
1-Acyl-sn-glycero-3-phosphoglycerol => Phosphatidylglycerol. Acyl-CoA + 1-Acyl-sn-glycero-3-phosphoglycerol <=> CoA + Phosphatidylglycerol (R09036, EC 2.3.1.-). Catalysed by lysophosphatidylcholine acyltransferase / lyso-PAF acetyltransferase: lpcat2, 129367601, lpcat1; lysophospholipid acyltransferase: 129352387, lpcat4; lysocardiolipin and lysophospholipid acyltransferase: lclat1; lysophosphatidylglycerol acyltransferase 1: lpgat1 (129375298).

Modules complete in this genome
Phosphatidylcholine (PC) biosynthesis, choline => PC (M00090)
Phosphatidylcholine (PC) biosynthesis, PE => PC (M00091)
Phosphatidylethanolamine (PE) biosynthesis, ethanolamine => PE (M00092)
